A KEGG organism pathway
Organism: Pseudomonas izuensis (Prokaryotes > Bacteria > other Gammaproteobacteria > Pseudomonas)
Genes are placed on KEGG's reference pathway by orthology. The organism may not use every step.

## Reaction sequence 1
1. L-Arginine => N2-Succinyl-L-arginine. Succinyl-CoA + L-Arginine <=> CoA + N2-Succinyl-L-arginine (R00832, EC 2.3.1.109). Catalysed by arginine N-succinyltransferase: astA (LAB08_R20130), LAB08_R20140, astA (LAB08_R27450), astA (LAB08_R47430), aruF (LAB08_R47440).
2. N2-Succinyl-L-arginine => N2-Succinyl-L-ornithine. N2-Succinyl-L-arginine + 2 H2O <=> N2-Succinyl-L-ornithine + CO2 + 2 Ammonia (R04189, EC 3.5.3.23). Catalysed by succinylarginine dihydrolase: astB (LAB08_R47410).
3. N2-Succinyl-L-ornithine => N-Succinyl-L-glutamate 5-semialdehyde. N2-Succinyl-L-ornithine + 2-Oxoglutarate <=> N-Succinyl-L-glutamate 5-semialdehyde + L-Glutamate (R04217, EC 2.6.1.81). Catalysed by succinylornithine aminotransferase: LAB08_R47450.
4. N-Succinyl-L-glutamate 5-semialdehyde => N-Succinyl-L-glutamate. N-Succinyl-L-glutamate 5-semialdehyde + NAD+ + H2O <=> N-Succinyl-L-glutamate + NADH + H+ (R05049, EC 1.2.1.71). Catalysed by succinylglutamic semialdehyde dehydrogenase: astD (LAB08_R47420).
5. N-Succinyl-L-glutamate => L-Glutamate. N-Succinyl-L-glutamate + H2O <=> L-Glutamate + Succinate (R00411, EC 3.5.1.96). Catalysed by succinylglutamate desuccinylase: astE (LAB08_R47390).

## Reaction sequence 2
1. L-Arginine => Agmatine. L-Arginine <=> Agmatine + CO2 (R00566, EC 4.1.1.19). Catalysed by arginine decarboxylase: LAB08_R20610, LAB08_R31840; arginine decarboxylase: speA (LAB08_R05920).
2. Agmatine => Putrescine. Agmatine + H2O <=> Putrescine + Urea (R01157, EC 3.5.3.11). Catalysed by agmatinase: speB (LAB08_R30790), speB (LAB08_R38910).
3. New starting compound: S-Adenosyl-L-methionine => S-Adenosylmethioninamine. S-Adenosyl-L-methionine + H+ <=> S-Adenosylmethioninamine + CO2 (R00178, EC 4.1.1.50). Catalysed by S-adenosylmethionine decarboxylase: speD (LAB08_R55130).
4. S-Adenosylmethioninamine + Putrescine => Spermidine. S-Adenosylmethioninamine + Putrescine <=> 5'-Methylthioadenosine + Spermidine (R01920, EC 2.5.1.16). Catalysed by spermidine synthase: LAB08_R31350, speE (LAB08_R43920).

## Reaction sequence 3
1. L-Glutamate => L-Glutamyl 5-phosphate. ATP + L-Glutamate <=> ADP + L-Glutamyl 5-phosphate (R00239, EC 2.7.2.11). Catalysed by glutamate 5-kinase: LAB08_R52680.
2. L-Glutamyl 5-phosphate => L-Glutamate 5-semialdehyde. L-Glutamate 5-semialdehyde + Orthophosphate + NADP+ <=> L-Glutamyl 5-phosphate + NADPH + H+ (R03313, EC 1.2.1.41). Catalysed by glutamate-5-semialdehyde dehydrogenase: LAB08_R32920, LAB08_R53800.
3. L-Glutamate 5-semialdehyde <=> (S)-1-Pyrroline-5-carboxylate. L-Glutamate 5-semialdehyde <=> (S)-1-Pyrroline-5-carboxylate + H2O (R03314). Non-enzymatic.
4. (S)-1-Pyrroline-5-carboxylate <=> L-Proline. L-Proline + NADP+ <=> (S)-1-Pyrroline-5-carboxylate + NADPH + H+ (R01251, EC 1.5.1.2). Catalysed by pyrroline-5-carboxylate reductase: LAB08_R57110.

## Reaction sequence 4
1. L-Proline => (S)-1-Pyrroline-5-carboxylate. L-Proline + Quinone <=> (S)-1-Pyrroline-5-carboxylate + Hydroquinone (R01253, EC 1.5.5.2). Catalysed by RHH-type transcriptional regulator, proline utilization regulon repressor / proline dehydrogenase / delta 1-pyrroline-5-carboxylate dehydrogenase: putA (LAB08_R04130), putA (LAB08_R21930).
2. (S)-1-Pyrroline-5-carboxylate <=> L-Glutamate 5-semialdehyde. L-Glutamate 5-semialdehyde <=> (S)-1-Pyrroline-5-carboxylate + H2O (R03314). Non-enzymatic.
3. L-Glutamate 5-semialdehyde => L-Glutamate. L-Glutamate 5-semialdehyde + NADP+ + H2O <=> L-Glutamate + NADPH + H+ (R13148, EC 1.2.1.88). Catalysed by RHH-type transcriptional regulator, proline utilization regulon repressor / proline dehydrogenase / delta 1-pyrroline-5-carboxylate dehydrogenase: putA.

## Reaction sequence 5 (genes listed for only part of it)
1. Putrescine => gamma-L-Glutamylputrescine. Reaction R07414. No gene is listed for this step.
2. gamma-L-Glutamylputrescine => gamma-Glutamyl-gamma-aminobutyraldehyde. gamma-L-Glutamylputrescine + H2O + Oxygen <=> gamma-Glutamyl-gamma-aminobutyraldehyde + Ammonia + Hydrogen peroxide (R07415, EC 1.4.3.-). Catalysed by gamma-glutamylputrescine oxidase: LAB08_R18140, LAB08_R27740, LAB08_R29260, LAB08_R33190, LAB08_R33480, LAB08_R34780, LAB08_R58940.
3. gamma-Glutamyl-gamma-aminobutyraldehyde => 4-(L-gamma-Glutamylamino)butanoate. gamma-Glutamyl-gamma-aminobutyraldehyde + NAD+ + H2O <=> 4-(L-gamma-Glutamylamino)butanoate + NADH + H+ (R07417, EC 1.2.1.99). Catalysed by 4-(gamma-glutamylamino)butanal dehydrogenase: LAB08_R29060. Alternatively: gamma-Glutamyl-gamma-aminobutyraldehyde + NADP+ + H2O <=> 4-(L-gamma-Glutamylamino)butanoate + NADPH + H+ (R07418, EC 1.2.1.99). Catalysed by 4-(gamma-glutamylamino)butanal dehydrogenase: LAB08_R29060.
4. 4-(L-gamma-Glutamylamino)butanoate => 4-Aminobutanoate. Reaction R07419. No gene is listed for this step.

## Reaction sequence 6 (genes listed for only part of it)
1. Putrescine => N-Acetylputrescine. Reaction R01156. No gene is listed for this step.
2. N-Acetylputrescine => N4-Acetylaminobutanal. N-Acetylputrescine + H2O + Oxygen <=> N4-Acetylaminobutanal + Ammonia + Hydrogen peroxide (R04025, EC 1.4.3.4). Catalysed by monoamine oxidase: LAB08_R56770.
3. N4-Acetylaminobutanal => 4-Acetamidobutanoate. N4-Acetylaminobutanal + NAD+ + H2O <=> 4-Acetamidobutanoate + NADH + H+ (R05050, EC 1.2.1.3). Catalysed by aldehyde dehydrogenase (NAD+): LAB08_R20710, LAB08_R23590, LAB08_R25290, LAB08_R27920, LAB08_R28060, LAB08_R36320.
4. 4-Acetamidobutanoate => 4-Aminobutanoate. Reaction R01987. No gene is listed for this step.

## Further reactions
- (S)-1-Pyrroline-5-carboxylate <=> L-Proline. L-Proline + NAD+ <=> (S)-1-Pyrroline-5-carboxylate + NADH + H+ (R01248, EC 1.5.1.2). Catalysed by pyrroline-5-carboxylate reductase: LAB08_R57110.
- L-Ornithine => Putrescine. L-Ornithine <=> Putrescine + CO2 (R00670, EC 4.1.1.17). Catalysed by ornithine decarboxylase: LAB08_R07290, speF (LAB08_R33250).
- 4-Guanidinobutanamide => 4-Guanidinobutanoate. 4-Guanidinobutanamide + H2O <=> 4-Guanidinobutanoate + Ammonia (R03180, EC 3.5.1.4). Catalysed by amidase: LAB08_R20940, LAB08_R22550, LAB08_R51590.
- 4-Guanidinobutanoate <=> 4-Aminobutanoate. 4-Guanidinobutanoate + H2O <=> 4-Aminobutanoate + Urea (R01990, EC 3.5.3.7). Catalysed by guanidinobutyrase: speB (LAB08_R14170).
- L-Arginine => 5-Guanidino-2-oxopentanoate. L-Arginine + Pyruvate <=> 5-Guanidino-2-oxopentanoate + L-Alanine (R08197, EC 2.6.1.84). Catalysed by arginine:pyruvate transaminase: LAB08_R27020, LAB08_R27910, LAB08_R28150.
- 5-Guanidino-2-oxopentanoate => 4-Guanidinobutanal. 5-Guanidino-2-oxopentanoate <=> 4-Guanidinobutanal + CO2 (R03178, EC 4.1.1.75). Catalysed by 5-guanidino-2-oxopentanoate decarboxylase: LAB08_R27900.
- 4-Guanidinobutanal => 4-Guanidinobutanoate. 4-Guanidinobutanal + NAD+ + H2O <=> 4-Guanidinobutanoate + NADH + H+ (R03177, EC 1.2.1.54). Catalysed by 4-guanidinobutyraldehyde dehydrogenase / NAD-dependent aldehyde dehydrogenase: LAB08_R23230, LAB08_R33490, LAB08_R58990.
- Agmatine => N-Carbamoylputrescine. Agmatine + H2O <=> N-Carbamoylputrescine + Ammonia (R01416, EC 3.5.3.12). Catalysed by agmatine deiminase: aguA (LAB08_R02560), LAB08_R37040, LAB08_R37070.
- N-Carbamoylputrescine => Putrescine. N-Carbamoylputrescine + H2O <=> Putrescine + CO2 + Ammonia (R01152, EC 3.5.1.53). Catalysed by N-carbamoylputrescine amidase: aguB (LAB08_R02550), aguB (LAB08_R37060).
- 4-Aminobutyraldehyde => 4-Aminobutanoate. 4-Aminobutyraldehyde + NADP+ + H2O <=> 4-Aminobutanoate + NADPH + H+ (R01986, EC 1.2.1.3). Catalysed by aldehyde dehydrogenase (NAD+): LAB08_R20710, LAB08_R23590, LAB08_R25290, LAB08_R27920, LAB08_R28060, LAB08_R36320.
- 4-Aminobutyraldehyde => 4-Aminobutanoate. 4-Aminobutyraldehyde + NAD+ + H2O <=> 4-Aminobutanoate + NADH + H+ (R02549, EC 1.2.1.19, 1.2.1.3, 1.2.1.-). Catalysed by aldehyde dehydrogenase (NAD+): LAB08_R20710, LAB08_R23590, LAB08_R25290, LAB08_R27920, LAB08_R28060, LAB08_R36320; aminobutyraldehyde dehydrogenase: LAB08_R10290, LAB08_R10340; 4-guanidinobutyraldehyde dehydrogenase / NAD-dependent aldehyde dehydrogenase: LAB08_R23230, LAB08_R33490, LAB08_R58990.
- Putrescine => 4-Aminobutyraldehyde. Putrescine + Pyruvate <=> 4-Aminobutyraldehyde + L-Alanine (R08714, EC 2.6.1.113). Catalysed by putrescine---pyruvate transaminase: LAB08_R29040, LAB08_R57900.
- Creatine => Urea + Sarcosine. Creatine + H2O <=> Sarcosine + Urea (R01566, EC 3.5.3.3). Catalysed by creatinase: LAB08_R29430.
- Creatinine <=> Creatine. Creatinine + H2O <=> Creatine (R01884, EC 3.5.2.10). Catalysed by creatinine amidohydrolase: LAB08_R29390.
- Creatinine => N-Methylhydantoin. Creatinine + H2O <=> N-Methylhydantoin + Ammonia (R02922, EC 3.5.4.21). Catalysed by cytosine/creatinine deaminase: codA (LAB08_R41570).
- L-Glutamate 5-semialdehyde => L-Glutamate. L-Glutamate 5-semialdehyde + NAD+ + H2O <=> L-Glutamate + NADH + H+ (R00245, EC 1.2.1.88). Catalysed by RHH-type transcriptional regulator, proline utilization regulon repressor / proline dehydrogenase / delta 1-pyrroline-5-carboxylate dehydrogenase: putA.
- (S)-1-Pyrroline-5-carboxylate => L-Glutamate. (S)-1-Pyrroline-5-carboxylate + NAD+ + 2 H2O <=> L-Glutamate + NADH + H+ (R00707, EC 1.2.1.88). Catalysed by RHH-type transcriptional regulator, proline utilization regulon repressor / proline dehydrogenase / delta 1-pyrroline-5-carboxylate dehydrogenase: putA.
- L-1-Pyrroline-3-hydroxy-5-carboxylate => Hydroxyproline. Hydroxyproline + NAD+ <=> L-1-Pyrroline-3-hydroxy-5-carboxylate + NADH + H+ (R03291, EC 1.5.1.2). Catalysed by pyrroline-5-carboxylate reductase: LAB08_R57110.
- L-1-Pyrroline-3-hydroxy-5-carboxylate => Hydroxyproline. Hydroxyproline + NADP+ <=> L-1-Pyrroline-3-hydroxy-5-carboxylate + NADPH + H+ (R03293, EC 1.5.1.2). Catalysed by pyrroline-5-carboxylate reductase: LAB08_R57110.
- L-4-Hydroxyglutamate semialdehyde => L-erythro-4-Hydroxyglutamate. L-erythro-4-Hydroxyglutamate + NADH + H+ <=> L-4-Hydroxyglutamate semialdehyde + NAD+ + H2O (R05051, EC 1.2.1.88). Catalysed by RHH-type transcriptional regulator, proline utilization regulon repressor / proline dehydrogenase / delta 1-pyrroline-5-carboxylate dehydrogenase: putA.
- L-erythro-4-Hydroxyglutamate => (4R)-4-Hydroxy-2-oxoglutarate. L-erythro-4-Hydroxyglutamate + 2-Oxoglutarate <=> (4R)-4-Hydroxy-2-oxoglutarate + L-Glutamate (R05052, EC 2.6.1.1). Catalysed by aspartate aminotransferase: LAB08_R18700, LAB08_R18920, LAB08_R29180; aspartate aminotransferase: LAB08_R46400.
- L-1-Pyrroline-3-hydroxy-5-carboxylate => L-erythro-4-Hydroxyglutamate. L-1-Pyrroline-3-hydroxy-5-carboxylate + NAD+ + 2 H2O <=> L-erythro-4-Hydroxyglutamate + NADH + H+ (R04444, EC 1.2.1.88). Catalysed by RHH-type transcriptional regulator, proline utilization regulon repressor / proline dehydrogenase / delta 1-pyrroline-5-carboxylate dehydrogenase: putA.
- L-1-Pyrroline-3-hydroxy-5-carboxylate => L-erythro-4-Hydroxyglutamate. L-1-Pyrroline-3-hydroxy-5-carboxylate + NADP+ + 2 H2O <=> L-erythro-4-Hydroxyglutamate + NADPH + H+ (R04445, EC 1.2.1.88). Catalysed by RHH-type transcriptional regulator, proline utilization regulon repressor / proline dehydrogenase / delta 1-pyrroline-5-carboxylate dehydrogenase: putA.
- L-Proline <=> D-Proline (R01255, EC 5.1.1.4). Catalysed by proline racemase: LAB08_R21880.
- Peptide => L-Proline. Peptide + H2O <=> L-Proline + Peptide (R00135, EC 3.4.11.5). Catalysed by proline iminopeptidase: pip (LAB08_R03350).
- trans-3-Hydroxy-L-proline => 1-Pyrroline-2-carboxylate. trans-3-Hydroxy-L-proline <=> 1-Pyrroline-2-carboxylate + H2O (R04374, EC 4.2.1.77). Catalysed by trans-L-3-hydroxyproline dehydratase: LAB08_R21800.

## Compounds on the reference map, across all species
Peptide; S-Adenosyl-L-methionine; Pyruvate; L-Glutamate; Glyoxylate; L-Arginine; L-Ornithine; Urea; Putrescine; L-Proline; Agmatine; Sarcosine; p-Coumaroyl-CoA; Creatine; Spermidine; 4-Aminobutanoate; Feruloyl-CoA; 5-Aminopentanoate; N-Carbamoylputrescine; L-Aspartate 4-semialdehyde; Nitric oxide; 4-Aminobutyraldehyde; Guanidinoacetate; Spermine; D-Proline; Creatinine; Homocarnosine; 1,3-Diaminopropane; 4-Guanidinobutanoate; N-Carbamoylsarcosine; 5-Amino-2-oxopentanoic acid; S-Adenosylmethioninamine; Hydroxyproline; L-Glutamate 5-semialdehyde; N-Acetyl-L-glutamate 5-semialdehyde; Nopaline; Phosphocreatine; N-Methylhydantoin; 4-Guanidinobutanal; N-Acetylputrescine; 4-Acetamidobutanoate; 4-Guanidinobutanamide; Phosphoguanidinoacetate; L-Glutamyl 5-phosphate; N2-Succinyl-L-arginine; Norspermidine; N2-Succinyl-L-ornithine; 1-Pyrroline-2-carboxylate; 5-Guanidino-2-oxopentanoate; (S)-1-Pyrroline-5-carboxylate; Octopine; L-1-Pyrroline-3-hydroxy-5-carboxylate; trans-3-Hydroxy-L-proline; N-Succinyl-L-glutamate; N-Succinyl-L-glutamate 5-semialdehyde; N(omega)-Hydroxyarginine; N4-Acetylaminobutanal; L-4-Hydroxyglutamate semialdehyde; L-Arginine phosphate; (4R)-4-Hydroxy-2-oxoglutarate; L-erythro-4-Hydroxyglutamate; Feruloylputrescine; gamma-L-Glutamylputrescine; gamma-Glutamyl-gamma-aminobutyraldehyde; 4-(L-gamma-Glutamylamino)butanoate; Carboxyspermidine; Carboxynorspermidine; p-Coumaroylputrescine; cis-3-Hydroxy-L-proline; N1-(3-Aminopropyl)agmatine; N1-[(S)-3-amino-3-carboxypropyl]agmatine

Name of this pathway: Arginine and proline metabolism - Pseudomonas izuensis
KEGG pathway piz00330
Class: Metabolism > Amino acid metabolism

## Modules complete in this genome
- Polyamine biosynthesis, arginine => agmatine => putrescine => spermidine (M00133)
- Proline biosynthesis, glutamate => proline (M00015)
- Arginine succinyltransferase pathway, arginine => glutamate (M00879)
- Proline degradation, proline => glutamate (M00970)

## Related pathways
- Citrate cycle (TCA cycle); Arginine biosynthesis; Alanine, aspartate and glutamate metabolism; Glycine, serine and threonine metabolism; Cysteine and methionine metabolism; Lysine degradation; beta-Alanine metabolism; D-Amino acid metabolism; Glutathione metabolism; Glyoxylate and dicarboxylate metabolism; Butanoate metabolism; Pantothenate and CoA biosynthesis
